Pathway: Ubiquinone and other terpenoid-quinone biosynthesis - Leisingera methylohalidivorans
KEGG pathway lmd00130
Organism: Leisingera methylohalidivorans (Prokaryotes > Bacteria > Alphaproteobacteria > Leisingera)
The steps and any description are KEGG's general ones. This genome's genes are matched to them by orthology.
Only part of this genome's gene assignments is listed here.
Class: Metabolism > Metabolism of cofactors and vitamins

Ubiquinone biosynthesis, prokaryotes, chorismate (+ polyprenyl-PP) => ubiquinol (module M00117, partly present):
(1) Chorismate <=> 4-Hydroxybenzoate. Reaction R01302.
(2) 4-Hydroxybenzoate + all-trans-Polyprenyl diphosphate => 4-Hydroxy-3-polyprenylbenzoate. all-trans-Polyprenyl diphosphate + 4-Hydroxybenzoate <=> 4-Hydroxy-3-polyprenylbenzoate + Diphosphate (R05000, EC 2.5.1.39). Catalysed by 4-hydroxybenzoate polyprenyltransferase: ubiA (METH_02910).
(3) 4-Hydroxy-3-polyprenylbenzoate => 2-Polyprenylphenol. Reaction R04985.
(4) 2-Polyprenylphenol => 2-Polyprenyl-6-hydroxyphenol. Reaction R08768.
(5) 2-Polyprenyl-6-hydroxyphenol => 2-Polyprenyl-6-methoxyphenol. 2-Polyprenyl-6-hydroxyphenol + S-Adenosyl-L-methionine <=> 2-Polyprenyl-6-methoxyphenol + S-Adenosyl-L-homocysteine (R08769, EC 2.1.1.222). Catalysed by 2-polyprenyl-6-hydroxyphenyl methylase / 3-demethylubiquinone-9 3-methyltransferase: METH_19900.
(6) 2-Polyprenyl-6-methoxyphenol => 2-Methoxy-6-all-trans-polyprenyl-1,4-benzoquinol. 2-Polyprenyl-6-methoxyphenol + Oxygen <=> 2-Methoxy-6-all-trans-polyprenyl-1,4-benzoquinol + H2O (R12658, EC 1.14.13.-). Catalysed by 2-octaprenyl-6-methoxyphenol hydroxylase: METH_19195.
(7) 2-Methoxy-6-all-trans-polyprenyl-1,4-benzoquinol => 5-Methoxy-2-methyl-3-(all-trans-polyprenyl)benzene-1,4-diol. S-Adenosyl-L-methionine + 2-Methoxy-6-all-trans-polyprenyl-1,4-benzoquinol <=> S-Adenosyl-L-homocysteine + 5-Methoxy-2-methyl-3-(all-trans-polyprenyl)benzene-1,4-diol (R09737, EC 2.1.1.201). Catalysed by demethylmenaquinone methyltransferase / 2-methoxy-6-polyprenyl-1,4-benzoquinol methylase: ubiE (METH_21085).
(8) 5-Methoxy-2-methyl-3-(all-trans-polyprenyl)benzene-1,4-diol => 3-Demethylubiquinol. Reaction R12067.
(9) 3-Demethylubiquinol => Ubiquinol. S-Adenosyl-L-methionine + 3-Demethylubiquinol <=> S-Adenosyl-L-homocysteine + Ubiquinol (R12657, EC 2.1.1.64). Catalysed by 2-polyprenyl-6-hydroxyphenyl methylase / 3-demethylubiquinone-9 3-methyltransferase: METH_19900.

Further reactions:
- Demethylmenaquinol => Menaquinol. Demethylmenaquinol + S-Adenosyl-L-methionine <=> Menaquinol + S-Adenosyl-L-homocysteine (R09736, EC 2.1.1.163). Catalysed by demethylmenaquinone methyltransferase / 2-methoxy-6-polyprenyl-1,4-benzoquinol methylase: ubiE.
- 3-(4-Hydroxyphenyl)pyruvate => Homogentisate. 3-(4-Hydroxyphenyl)pyruvate + Oxygen <=> Homogentisate + CO2 (R02521, EC 1.13.11.27). Catalysed by 4-hydroxyphenylpyruvate dioxygenase: METH_12880.
- 4-Hydroxybenzoyl-CoA => 4-Hydroxybenzoate. 4-Hydroxybenzoyl-CoA + H2O <=> 4-Hydroxybenzoate + CoA (R01301, EC 3.1.2.23). Catalysed by 4-hydroxybenzoyl-CoA thioesterase: METH_19590.
- 2-Polyprenyl-6-methoxyphenol + Oxygen <=> 2-Polyprenyl-6-methoxy-1,4-benzoquinone + H2O (R08773, EC 1.14.13.-). Catalysed by 2-octaprenyl-6-methoxyphenol hydroxylase: METH_19195.
- 2-Polyprenyl-6-methoxy-1,4-benzoquinone + S-Adenosyl-L-methionine <=> 2-Polyprenyl-3-methyl-6-methoxy-1,4-benzoquinone + S-Adenosyl-L-homocysteine (R08774). Catalysed by demethylmenaquinone methyltransferase / 2-methoxy-6-polyprenyl-1,4-benzoquinol methylase: ubiE.
